L-threonine degradation via oxydo-reductase pathway in Odoribacter splanchnicus DSM 20712

Class: Amino-acid degradation. Proteins placed by automatic annotation (unreviewed entries).

Sub-pathway: glycine from L-threonine
Step 2 of 2: glycine C-acetyltransferase (EC 2.3.1.29). Genes: kbl (Odosp_3460, F9ZB76)
  glycine + acetyl-CoA = (2S)-2-amino-3-oxobutanoate + CoA [RHEA:20736]
